L-leucine biosynthesis in Ruminiclostridium cellobioparum subsp. termitidis CT1112

Class: Amino-acid biosynthesis. Proteins placed by automatic annotation (unreviewed entries).

Sub-pathway: L-leucine from 3-methyl-2-oxobutanoate
Step 1 of 4: 2-isopropylmalate synthase (EC 2.3.3.13). Genes: leuA (CTER_4336, S0FFT6), leuA (CTER_4524, S0FKM1)
  3-methyl-2-oxobutanoate + acetyl-CoA + H2O = (2S)-2-isopropylmalate + CoA + H(+) [RHEA:21524]
Step 2 of 4: 3-isopropylmalate dehydratase (EC 4.2.1.33). Genes: leuC (CTER_0426, S0FNT0), leuD (CTER_0425, S0FY94)
  (2R,3S)-3-isopropylmalate = (2S)-2-isopropylmalate [RHEA:32287]
Step 3 of 4: 3-isopropylmalate dehydrogenase (EC 1.1.1.85). Genes: leuB (CTER_0424, S0FYB4)
  (2R,3S)-3-isopropylmalate + NAD(+) = 4-methyl-2-oxopentanoate + CO2 + NADH [RHEA:32271]
Step 4 of 4: branched-chain-amino-acid transaminase (EC 2.6.1.42). Genes: CTER_0895 (S0FNC4)
  L-leucine + 2-oxoglutarate = 4-methyl-2-oxopentanoate + L-glutamate [RHEA:18321]
  L-valine + 2-oxoglutarate = 3-methyl-2-oxobutanoate + L-glutamate [RHEA:24813]
  L-isoleucine + 2-oxoglutarate = (S)-3-methyl-2-oxopentanoate + L-glutamate [RHEA:24801]
